A KEGG organism pathway
Organism: Thermobifida fusca (Prokaryotes > Bacteria > Actinomycetota > Thermobifida)
The steps and any description are KEGG's general ones. This genome's genes are matched to them by orthology.

Reactions:
Cholesterol => Cholest-4-en-3-one. Cholesterol + Oxygen <=> Cholest-4-en-3-one + Hydrogen peroxide (R01459, EC 1.1.3.6). Catalysed by cholesterol oxidase: Tfu_2332.
(2E)-3-[(3aS,4S,5R,7aS)-5-Hydroxy-7a-methyl-1-oxooctahydro-1H-inden-4-yl]prop-2-enoyl-CoA => 3-[(3aS,4S,5R,7aS)-5-Hydroxy-7a-methyl-1-oxooctahydro-1H-inden-4-yl]-3-hydroxypropanoyl-CoA. (2E)-3-[(3aS,4S,5R,7aS)-5-Hydroxy-7a-methyl-1-oxooctahydro-1H-inden-4-yl]prop-2-enoyl-CoA + H2O <=> 3-[(3aS,4S,5R,7aS)-5-Hydroxy-7a-methyl-1-oxooctahydro-1H-inden-4-yl]-3-hydroxypropanoyl-CoA (R13477, EC 4.2.1.-). Catalysed by enoyl-CoA hydratase: Tfu_0958.
3-[(3aS,4S,5R,7aS)-5-Hydroxy-7a-methyl-1-oxooctahydro-1H-inden-4-yl]-3-oxopropanoyl-CoA => Acetyl-CoA + (3aS,4S,5R,7aS)-5-Hydroxy-7a-methyl-1-oxooctahydro-1H-indene-4-carboxyl-CoA. 3-[(3aS,4S,5R,7aS)-5-Hydroxy-7a-methyl-1-oxooctahydro-1H-inden-4-yl]-3-oxopropanoyl-CoA + CoA <=> (3aS,4S,5R,7aS)-5-Hydroxy-7a-methyl-1-oxooctahydro-1H-indene-4-carboxyl-CoA + Acetyl-CoA (R13479, EC 2.3.1.16). Catalysed by acetyl-CoA acyltransferase: Tfu_0253, Tfu_1278, Tfu_1903.
9-Carboxy-6-methyl-3,7-dioxononanoyl-CoA => Acetyl-CoA + 7-Carboxy-4-methyl-5-oxoheptanoyl-CoA. 9-Carboxy-6-methyl-3,7-dioxononanoyl-CoA + CoA <=> 7-Carboxy-4-methyl-5-oxoheptanoyl-CoA + Acetyl-CoA (R13483, EC 2.3.1.16). Catalysed by acetyl-CoA acyltransferase: Tfu_0253, Tfu_1278, Tfu_1903.
Delta4-Dafachronic acid => (25S)-3-Oxocholest-4-en-26-oyl-CoA. ATP + Delta4-Dafachronic acid + CoA <=> AMP + Diphosphate + (25S)-3-Oxocholest-4-en-26-oyl-CoA (R10770, EC 6.2.1.42). Catalysed by 3-oxocholest-4-en-26-oate---CoA ligase: Tfu_2248.
(25R)-3-Oxocholest-4-en-26-oate => (25R)-3-Oxocholest-4-en-26-oyl-CoA. (25R)-3-Oxocholest-4-en-26-oate + ATP + CoA <=> (25R)-3-Oxocholest-4-en-26-oyl-CoA + AMP + Diphosphate (R13461, EC 6.2.1.42). Catalysed by 3-oxocholest-4-en-26-oate---CoA ligase: Tfu_2248.
(25R)-3-Oxocholest-4-en-26-oyl-CoA <=> (25S)-3-Oxocholest-4-en-26-oyl-CoA (R13462, EC 5.1.99.4). Catalysed by alpha-methylacyl-CoA racemase: Tfu_0399.
3,24-Dioxocholest-4-en-26-oyl-CoA => Propanoyl-CoA + 3-Oxochol-4-en-24-oyl-CoA. 3,24-Dioxocholest-4-en-26-oyl-CoA + CoA <=> 3-Oxochol-4-en-24-oyl-CoA + Propanoyl-CoA (R13467, EC 2.3.1.16). Catalysed by acetyl-CoA acyltransferase: Tfu_0253, Tfu_1278, Tfu_1903.
3,22-Dioxochol-4-en-24-oyl-CoA => Acetyl-CoA + 3-Oxopregnene-20-carboxyl-CoA. 3,22-Dioxochol-4-en-24-oyl-CoA + CoA <=> 3-Oxopregnene-20-carboxyl-CoA + Acetyl-CoA (R13471, EC 2.3.1.16). Catalysed by acetyl-CoA acyltransferase: Tfu_0253, Tfu_1278, Tfu_1903.

Name of this pathway: Steroid degradation - Thermobifida fusca
KEGG pathway tfu00984
Class: Metabolism > Xenobiotics biodegradation and metabolism
